Vitamin B6 metabolism in Lelliottia amnigena
Subsystem of Lelliottia_amnigena_S22_bc22__testmultiplegenomes_RAST_fbamodel_SEED_model (TheMEMOLab/SalmonMicrobialGenomeAtlas_SMGA), a genome-scale metabolic model of Lelliottia amnigena. It holds 13 reactions and 17 genes.
The model file names no subsystems; reactions are grouped by the subsystem or pathway that their identifiers have in BiGG, VMH, KEGG or MetaCyc, so a group may be only a fragment of its pathway.

1. pyridoxine 5'-phosphate synthase (rxn04070_c0), EC 2.6.99.2
   1-deoxy-D-xylulose5-phosphate + 3-Amino-2-oxopropyl phosphate -> 2 H2O + Phosphate + H+ + Pyridoxine phosphate  (cytosol_0)
   Genes: Lelliottia_amnigena_S22_bc22__testmultiplegenomes.RAST.CDS.3660

2. Pyridoxine 5-phosphate:oxygen oxidoreductase (deaminating) (rxn00209_c0), EC 1.4.3.5
   O2 + Pyridoxine phosphate -> Pyridoxal phosphate + H2O2  (cytosol_0)
   Genes: Lelliottia_amnigena_S22_bc22__testmultiplegenomes.RAST.CDS.366

3. pyridoxal-5'-phosphate phosphohydrolase (rxn00123_c0), EC 3.1.3.74
   H2O + Pyridoxal phosphate -> Phosphate + Pyridoxal  (cytosol_0)
   Genes: Lelliottia_amnigena_S22_bc22__testmultiplegenomes.RAST.CDS.1079 or (Lelliottia_amnigena_S22_bc22__testmultiplegenomes.RAST.CDS.2307 or Lelliottia_amnigena_S22_bc22__testmultiplegenomes.RAST.CDS.2575) or Lelliottia_amnigena_S22_bc22__testmultiplegenomes.RAST.CDS.1356

4. Pyridoxine:NADP+ 4-oxidoreductase (rxn01249_c0), EC 1.1.1.65
   NADP + Pyridoxol <-> NADPH + H+ + Pyridoxal  (cytosol_0)
   Genes: Lelliottia_amnigena_S22_bc22__testmultiplegenomes.RAST.CDS.293 or Lelliottia_amnigena_S22_bc22__testmultiplegenomes.RAST.CDS.292

5. ATP:pyridoxal 5'-phosphotransferase (rxn00124_c0), EC 2.7.1.35
   ATP + Pyridoxal -> ADP + Pyridoxal phosphate + H+  (cytosol_0)
   Genes: Lelliottia_amnigena_S22_bc22__testmultiplegenomes.RAST.CDS.3788 or Lelliottia_amnigena_S22_bc22__testmultiplegenomes.RAST.CDS.364 or Lelliottia_amnigena_S22_bc22__testmultiplegenomes.RAST.CDS.363

6. D-erythrose 4-phosphate:NAD+ oxidoreductase (rxn01331_c0), EC 1.2.1.72
   H2O + NAD + D-Erythrose4-phosphate -> NADH + 2 H+ + 4-Phosphoerythronate  (cytosol_0)
   Genes: Lelliottia_amnigena_S22_bc22__testmultiplegenomes.RAST.CDS.3280

7. 4-phospho-D-erythronate:NAD+ 2-oxidoreductase (rxn02939_c0), EC 1.1.1.290
   NAD + 4-Phosphoerythronate <-> NADH + H+ + 2-Oxo-3-hydroxy-4-phosphobutanoate  (cytosol_0)
   Genes: Lelliottia_amnigena_S22_bc22__testmultiplegenomes.RAST.CDS.3844 or Lelliottia_amnigena_S22_bc22__testmultiplegenomes.RAST.CDS.3845

8. O-Phospho-4-hydroxy-L-threonine:2-oxoglutarate aminotransferase (rxn03445_c0), EC 2.6.1.52
   2-Oxoglutarate + 4-(Phosphonooxy)-threonine <-> L-Glutamate + 2-Oxo-3-hydroxy-4-phosphobutanoate  (cytosol_0)
   Genes: Lelliottia_amnigena_S22_bc22__testmultiplegenomes.RAST.CDS.842

9. NAD-dependent threonine 4-phosphate dehydrogenase (rxn03951_c0), EC 1.1.1.262
   NAD + 4-(Phosphonooxy)-threonine <-> NADH + H+ + 2-Amino-3-oxo-4-phosphonooxybutyrate  (cytosol_0)
   Genes: Lelliottia_amnigena_S22_bc22__testmultiplegenomes.RAST.CDS.1654

10. O-Phospho-4-hydroxy-L-threonine phospho-lyase (adding water) (rxn03446_c0), EC 4.2.3.1
   H2O + 4-(Phosphonooxy)-threonine -> Phosphate + 4-Hydroxy-L-threonine  (cytosol_0)
   Genes: Lelliottia_amnigena_S22_bc22__testmultiplegenomes.RAST.CDS.1691

11. ATP pyridoxine 5 phosphotransferase (rxn01396_c0), EC 2.7.1.-, 2.7.1.35
   ATP + Pyridoxol -> ADP + H+ + Pyridoxine phosphate  (cytosol_0)
   Genes: Lelliottia_amnigena_S22_bc22__testmultiplegenomes.RAST.CDS.363 or Lelliottia_amnigena_S22_bc22__testmultiplegenomes.RAST.CDS.3788 or Lelliottia_amnigena_S22_bc22__testmultiplegenomes.RAST.CDS.364

12. ATP:pyridoxal 5'-phosphotransferase (rxn01807_c0), EC 2.7.1.35
   ATP + PM -> ADP + H+ + Pyridoxamine phosphate  (cytosol_0)
   Genes: Lelliottia_amnigena_S22_bc22__testmultiplegenomes.RAST.CDS.3788 or Lelliottia_amnigena_S22_bc22__testmultiplegenomes.RAST.CDS.364 or Lelliottia_amnigena_S22_bc22__testmultiplegenomes.RAST.CDS.363

13. Pyridoxamine-5'-phosphate:oxygen oxidoreductase (deaminating) (rxn00208_c0), EC 1.4.3.5
   H2O + O2 + Pyridoxamine phosphate -> NH3 + Pyridoxal phosphate + H2O2  (cytosol_0)
   Genes: Lelliottia_amnigena_S22_bc22__testmultiplegenomes.RAST.CDS.366

Genes: Lelliottia_amnigena_S22_bc22__testmultiplegenomes.RAST.CDS.3660, Lelliottia_amnigena_S22_bc22__testmultiplegenomes.RAST.CDS.3280, Lelliottia_amnigena_S22_bc22__testmultiplegenomes.RAST.CDS.366, Lelliottia_amnigena_S22_bc22__testmultiplegenomes.RAST.CDS.1654, Lelliottia_amnigena_S22_bc22__testmultiplegenomes.RAST.CDS.293, Lelliottia_amnigena_S22_bc22__testmultiplegenomes.RAST.CDS.292, Lelliottia_amnigena_S22_bc22__testmultiplegenomes.RAST.CDS.1079, Lelliottia_amnigena_S22_bc22__testmultiplegenomes.RAST.CDS.2307, Lelliottia_amnigena_S22_bc22__testmultiplegenomes.RAST.CDS.2575, Lelliottia_amnigena_S22_bc22__testmultiplegenomes.RAST.CDS.1356, Lelliottia_amnigena_S22_bc22__testmultiplegenomes.RAST.CDS.3844, Lelliottia_amnigena_S22_bc22__testmultiplegenomes.RAST.CDS.3845, Lelliottia_amnigena_S22_bc22__testmultiplegenomes.RAST.CDS.3788, Lelliottia_amnigena_S22_bc22__testmultiplegenomes.RAST.CDS.364, Lelliottia_amnigena_S22_bc22__testmultiplegenomes.RAST.CDS.363, Lelliottia_amnigena_S22_bc22__testmultiplegenomes.RAST.CDS.1691, Lelliottia_amnigena_S22_bc22__testmultiplegenomes.RAST.CDS.842